EMBL GEMs Micromonospora carbonacea DSM 43168: Glycerophospholipid metabolism
Organism: Micromonospora carbonacea DSM 43168
103 reactions and 26 genes.
The model file names no subsystems; reactions are grouped by the subsystem or pathway that their identifiers have in BiGG, VMH, KEGG or MetaCyc, so a group may be only a fragment of its pathway.

- 2-Acyl-sn-glycero-3-phosphoethanolamine (n-C12:0) + ATP + Dodecanoate (n-C12:0) -> AMP + Phosphatidylethanolamine (didodecanoyl, n-C12:0) + Diphosphate in the cytosol. 2-acyl-glycerophospho-ethanolamine acyltransferase (n-C12:0), encoded by WP_074474871.1 or WP_074474965.1 or WP_074475821.1.
- 2-Acyl-sn-glycero-3-phosphoethanolamine (n-C14:0) + ATP + Tetradecanoate (n-C14:0) -> AMP + Phosphatidylethanolamine (ditetradecanoyl, n-C14:0) + Diphosphate in the cytosol. 2-acyl-glycerophospho-ethanolamine acyltransferase (n-C14:0), encoded by WP_074474871.1 or WP_074474965.1 or WP_074475821.1.
- 2-Acyl-sn-glycero-3-phosphoglycerol (n-C12:0) + ATP + Dodecanoate (n-C12:0) -> AMP + Phosphatidylglycerol (didodecanoyl, n-C12:0) + Diphosphate in the cytosol. 2-acyl-glycerophospho-glycerol acyltransferase (n-C12:0), encoded by WP_074474871.1 or WP_074474965.1 or WP_074475821.1.
- 2-Acyl-sn-glycero-3-phosphoglycerol (n-C14:0) + ATP + Tetradecanoate (n-C14:0) -> AMP + Phosphatidylglycerol (ditetradecanoyl, n-C14:0) + Diphosphate in the cytosol. 2-acyl-glycerophospho-glycerol acyltransferase (n-C14:0), encoded by WP_074474871.1 or WP_074474965.1 or WP_074475821.1.
- Dodecanoyl-ACP (n-C12:0ACP) + H+ + Phosphate -> Acyl carrier protein + Dodecanoly-phosphate (n-C12:0) in the cytosol. Acyl-(acyl carrier protein):phosphate acyltransferase (C12:0), encoded by WP_074474040.1.
- Dodecanoly-phosphate (n-C12:0) + Glycerol 3-phosphate -> 1-dodecanoyl-sn-glycerol 3-phosphate + H+ + Phosphate in the cytosol. Acyl-phosphate:glycerol-3-phosphate acyltransferase (C12:0), no gene assigned.
- 1-dodecanoyl-sn-glycerol 3-phosphate + Dodecanoyl-ACP (n-C12:0ACP) -> Acyl carrier protein + 1,2-didodecanoyl-sn-glycerol 3-phosphate in the cytosol. 1-tetradecanoyl-sn-glycerol 3-phosphate O-acyltransferase (n-C12:0) (EC 2.3.1.51), encoded by WP_074476405.1.
- CTP + H+ + 1,2-didodecanoyl-sn-glycerol 3-phosphate -> CDP-1,2-didodecanoylglycerol + Diphosphate in the cytosol. CDP-diacylglycerol synthetase (n-C12:0) (EC 2.7.7.41), encoded by WP_074473883.1.
- CDP-1,2-didodecanoylglycerol + H2O -> CMP + 2 H+ + 1,2-didodecanoyl-sn-glycerol 3-phosphate in the cytosol. CDP-Diacylglycerol pyrophostatase (n-C12:0) (EC 3.6.1.26), no gene assigned.
- H2O + 1,2-didodecanoyl-sn-glycerol 3-phosphate -> 1,2-Diacyl-sn-glycerol (didodecanoyl, n-C12:0) + Phosphate in the cytosol. Phosphatidate phosphatase (n-C12:0), no gene assigned.
- 1,2-Diacyl-sn-glycerol (didodecanoyl, n-C12:0) + ATP -> ADP + H+ + 1,2-didodecanoyl-sn-glycerol 3-phosphate in the cytosol. Diacylglycerol kinase (n-C12:0), encoded by WP_074472697.1.
- H+ + Myristoyl-ACP (n-C14:0ACP) + Phosphate -> Acyl carrier protein + Tetradecanoyl-phosphate (n-C14:0) in the cytosol. Acyl-(acyl carrier protein):phosphate acyltransferase (C14:0), encoded by WP_074474040.1.
- Glycerol 3-phosphate + Tetradecanoyl-phosphate (n-C14:0) -> 1-tetradecanoyl-sn-glycerol 3-phosphate + H+ + Phosphate in the cytosol. Acyl-phosphate:glycerol-3-phosphate acyltransferase (C14:0), no gene assigned.
- 1-tetradecanoyl-sn-glycerol 3-phosphate + Myristoyl-ACP (n-C14:0ACP) -> Acyl carrier protein + 1,2-ditetradecanoyl-sn-glycerol 3-phosphate in the cytosol. 1-tetradecanoyl-sn-glycerol 3-phosphate O-acyltransferase (n-C14:0) (EC 2.3.1.51), encoded by WP_074476405.1.
- CTP + H+ + 1,2-ditetradecanoyl-sn-glycerol 3-phosphate -> CDP-1,2-ditetradecanoylglycerol + Diphosphate in the cytosol. CDP-diacylglycerol synthetase (n-C14:0) (EC 2.7.7.41), encoded by WP_074473883.1.
- CDP-1,2-ditetradecanoylglycerol + L-Serine -> CMP + H+ + Phosphatidylserine (ditetradecanoyl, n-C14:0) in the cytosol. Phosphatidylserine syntase (n-C14:0), encoded by WP_074472585.1.
- H+ + Phosphatidylserine (ditetradecanoyl, n-C14:0) -> CO2 + Phosphatidylethanolamine (ditetradecanoyl, n-C14:0) in the cytosol. Phosphatidylserine decarboxylase (n-C14:0), encoded by WP_074472586.1.
- H+ + Phosphate + Cis-tetradec-7-enoyl-[acyl-carrier protein] (n-C14:1) -> Acyl carrier protein + Tetradecanoyl-phosphate (n-C14:1) in the cytosol. Acyl-(acyl carrier protein):phosphate acyltransferase (C14:1), encoded by WP_074474040.1.
- Glycerol 3-phosphate + Tetradecanoyl-phosphate (n-C14:1) -> 1-tetradec-7-enoyl-sn-glycerol 3-phosphate + H+ + Phosphate in the cytosol. Acyl-phosphate:glycerol-3-phosphate acyltransferase (C14:1), no gene assigned.
- 1-tetradec-7-enoyl-sn-glycerol 3-phosphate + Cis-tetradec-7-enoyl-[acyl-carrier protein] (n-C14:1) -> Acyl carrier protein + 1,2-ditetradec-7-enoyl-sn-glycerol 3-phosphate in the cytosol. 1-tetradec-7-enoyl-sn-glycerol 3-phosphate O-acyltransferase (n-C14:1) (EC 2.3.1.51), encoded by WP_074476405.1.
- CTP + H+ + 1,2-ditetradec-7-enoyl-sn-glycerol 3-phosphate -> CDP-1,2-ditetradec-7-enoylglycerol + Diphosphate in the cytosol. CDP-diacylglycerol synthetase (n-C14:1) (EC 2.7.7.41), no gene assigned.
- CDP-1,2-ditetradec-7-enoylglycerol + L-Serine -> CMP + H+ + Phosphatidylserine (ditetradec-7-enoyl, n-C14:1) in the cytosol. Phosphatidylserine syntase (n-C14:1), encoded by WP_074472585.1.
- H+ + Phosphatidylserine (ditetradec-7-enoyl, n-C14:1) -> CO2 + Phosphatidylethanolamine (ditetradec-7-enoyl, n-C14:1) in the cytosol. Phosphatidylserine decarboxylase (n-C14:1), encoded by WP_074472586.1.
- H+ + Palmitoyl-ACP (n-C16:0ACP) + Phosphate -> Acyl carrier protein + Hexadecanoyl-phosphate (n-C16:0) in the cytosol. Acyl-(acyl carrier protein):phosphate acyltransferase (C16:0), encoded by WP_074474040.1.
- Glycerol 3-phosphate + Hexadecanoyl-phosphate (n-C16:0) -> 1-hexadecanoyl-sn-glycerol 3-phosphate + H+ + Phosphate in the cytosol. Acyl-phosphate:glycerol-3-phosphate acyltransferase (C16:0), no gene assigned.
- 1-hexadecanoyl-sn-glycerol 3-phosphate + Palmitoyl-ACP (n-C16:0ACP) -> Acyl carrier protein + 1,2-dihexadecanoyl-sn-glycerol 3-phosphate in the cytosol. 1-hexadecanoyl-sn-glycerol 3-phosphate O-acyltransferase (n-C16:0) (EC 2.3.1.51), encoded by WP_074472713.1 or WP_074474551.1 or WP_074476405.1.
- CTP + H+ + 1,2-dihexadecanoyl-sn-glycerol 3-phosphate -> CDP-1,2-dihexadecanoylglycerol + Diphosphate in the cytosol. CDP-diacylglycerol synthetase (n-C16:0) (EC 2.7.7.41), encoded by WP_074473836.1 or WP_074473883.1.
- CDP-1,2-dihexadecanoylglycerol + Myo-Inositol -> CMP + H+ + Phosphatidyl 1D myo inositol in the cytosol. CDPPT160, encoded by WP_074475966.1.
- CDP-1,2-dihexadecanoylglycerol + Glycerol 3-phosphate -> CMP + H+ + Phosphatidylglycerophosphate (dihexadecanoyl, n-C16:0) in the cytosol. Phosphatidylglycerol synthase (n-C16:0) (EC 2.7.8.5), encoded by WP_074474057.1 or WP_074476384.1.
- CDP-1,2-dihexadecanoylglycerol + L-Serine -> CMP + H+ + Phosphatidylserine (dihexadecanoyl, n-C16:0) in the cytosol. Phosphatidylserine syntase (n-C16:0) (EC 2.7.8.8), encoded by WP_074472585.1.
- H+ + Phosphatidylserine (dihexadecanoyl, n-C16:0) -> CO2 + Phosphatidylethanolamine (dihexadecanoyl, n-C16:0) in the cytosol. Phosphatidylserine decarboxylase (n-C16:0) (EC 4.1.1.65), encoded by WP_074472586.1.
- H2O + 1,2-dihexadecanoyl-sn-glycerol 3-phosphate -> 1,2-Diacyl-sn-glycerol (dihexadecanoyl, n-C16:0) + Phosphate in the cytosol. Phosphatidate phosphatase (n-C16:0) (EC 3.1.3.4), encoded by WP_074479339.1.
- 1,2-Diacyl-sn-glycerol (dihexadecanoyl, n-C16:0) + ATP -> ADP + H+ + 1,2-dihexadecanoyl-sn-glycerol 3-phosphate in the cytosol. Diacylglycerol kinase (n-C16:0) (EC 2.7.1.107), encoded by WP_074472697.1.
- H+ + Cis-hexadec-9-enoyl-[acyl-carrier protein] (n-C16:1) + Phosphate -> Acyl carrier protein + Hexadecanoyl-phosphate (n-C16:1) in the cytosol. Acyl-(acyl carrier protein):phosphate acyltransferase (C16:1), encoded by WP_074474040.1.
- H2O + Hexadecanoyl-phosphate (n-C16:1) -> 2 H+ + Hexadecenoate (n-C16:1) + Phosphate in the cytosol. Acylphosphatase (C16:1), no gene assigned.
- 2-Acyl-sn-glycero-3-phosphoethanolamine (n-C16:1) + ATP + Hexadecenoate (n-C16:1) -> AMP + Phosphatidylethanolamine (dihexadec-9enoyl, n-C16:1) + Diphosphate in the cytosol. 2-acyl-glycerophospho-ethanolamine acyltransferase (n-C16:1), encoded by WP_074474871.1 or WP_074474965.1 or WP_074475821.1.
- 2-Acyl-sn-glycero-3-phosphoglycerol (n-C16:1) + ATP + Hexadecenoate (n-C16:1) -> AMP + Phosphatidylglycerol (dihexadec-9-enoyl, n-C16:1) + Diphosphate in the cytosol. 2-acyl-glycerophospho-glycerol acyltransferase (n-C16:1), encoded by WP_074474871.1 or WP_074474965.1 or WP_074475821.1.
- H+ + Octadecanoyl-ACP (n-C18:0ACP) + Phosphate -> Acyl carrier protein + Octadecanoyl-phosphate (n-C18:0) in the cytosol. Acyl-(acyl carrier protein):phosphate acyltransferase (C18:0), encoded by WP_074474040.1.
- H2O + Octadecanoyl-phosphate (n-C18:0) -> 2 H+ + Octadecanoate (n-C18:0) + Phosphate in the cytosol. Acylphosphatase (C18:0), no gene assigned.
- 2-Acyl-sn-glycero-3-phosphoethanolamine (n-C18:0) + ATP + Octadecanoate (n-C18:0) -> AMP + Phosphatidylethanolamine (dioctadecanoyl, n-C18:0) + Diphosphate in the cytosol. 2-acyl-glycerophospho-ethanolamine acyltransferase (n-C18:0) (EC 2.3.1.40), encoded by WP_074474871.1 or WP_074474965.1 or WP_074475821.1.
- 2-Acyl-sn-glycero-3-phosphoglycerol (n-C18:0) + ATP + Octadecanoate (n-C18:0) -> AMP + Phosphatidylglycerol (dioctadecanoyl, n-C18:0) + Diphosphate in the cytosol. 2-acyl-glycerophospho-glycerol acyltransferase (n-C18:0), encoded by WP_074474871.1 or WP_074474965.1 or WP_074475821.1.
- H+ + Cis-octadec-11-enoyl-[acyl-carrier protein] (n-C18:1) + Phosphate -> Acyl carrier protein + Octadecanoyl-phosphate (n-C18:1) in the cytosol. Acyl-(acyl carrier protein):phosphate acyltransferase (C18:1), encoded by WP_074474040.1.
- H2O + Octadecanoyl-phosphate (n-C18:1) -> 2 H+ + Octadecenoate (n-C18:1) + Phosphate in the cytosol. Acylphosphatase (C18:1), no gene assigned.
- 2-Acyl-sn-glycero-3-phosphoglycerol (n-C18:1) + ATP + Octadecenoate (n-C18:1) -> AMP + Phosphatidylglycerol (dioctadec-11-enoyl, n-C18:1) + Diphosphate in the cytosol. 2-acyl-glycerophospho-glycerol acyltransferase (n-C18:1), encoded by WP_074474871.1 or WP_074474965.1 or WP_074475821.1.
- 1,2-Diacyl-sn-glycerol (ditetradecanoyl, n-C14:0) + ATP -> ADP + H+ + 1,2-ditetradecanoyl-sn-glycerol 3-phosphate in the cytosol. Diacylglycerol kinase (n-C14:0), encoded by WP_074472697.1.
- 1,2-Diacyl-sn-glycerol (ditetradec-7-enoyl, n-C14:1) + ATP -> ADP + H+ + 1,2-ditetradec-7-enoyl-sn-glycerol 3-phosphate in the cytosol. Diacylglycerol kinase (n-C14:1), encoded by WP_074472697.1.
- 1,2-Diacyl-sn-glycerol (dihexadec-9-enoyl, n-C16:1) + ATP -> ADP + H+ + 1,2-dihexadec-9-enoyl-sn-glycerol 3-phosphate in the cytosol. Diacylglycerol kinase (n-C16:1), encoded by WP_074472697.1.
- CTP + H+ + 1,2-dihexadec-9-enoyl-sn-glycerol 3-phosphate -> CDP-1,2-dihexadec-9-enoylglycerol + Diphosphate in the cytosol. CDP-diacylglycerol synthetase (n-C16:1) (EC 2.7.7.41), encoded by WP_074473883.1.
- CDP-1,2-dihexadec-9-enoylglycerol + L-Serine -> CMP + H+ + Phosphatidylserine (dihexadec-9-enoyl, n-C16:1) in the cytosol. Phosphatidylserine syntase (n-C16:1) (EC 2.7.8.8), encoded by WP_074472585.1.
- H+ + Phosphatidylserine (dihexadec-9-enoyl, n-C16:1) -> CO2 + Phosphatidylethanolamine (dihexadec-9enoyl, n-C16:1) in the cytosol. Phosphatidylserine decarboxylase (n-C16:1) (EC 4.1.1.65), encoded by WP_074472586.1.
- 1,2-Diacyl-sn-glycerol (dioctadecanoyl, n-C18:0) + ATP -> ADP + H+ + 1,2-dioctadecanoyl-sn-glycerol 3-phosphate in the cytosol. Diacylglycerol kinase (n-C18:0), encoded by WP_074472697.1.
- CTP + H+ + 1,2-dioctadecanoyl-sn-glycerol 3-phosphate -> CDP-1,2-dioctadecanoylglycerol + Diphosphate in the cytosol. CDP-diacylglycerol synthetase (n-C18:0) (EC 2.7.7.41), encoded by WP_074473883.1.
- CDP-1,2-dioctadecanoylglycerol + L-Serine -> CMP + H+ + Phosphatidylserine (dioctadecanoyl, n-C18:0) in the cytosol. Phosphatidylserine syntase (n-C18:0) (EC 2.7.8.8), encoded by WP_074472585.1.
- H+ + Phosphatidylserine (dioctadecanoyl, n-C18:0) -> CO2 + Phosphatidylethanolamine (dioctadecanoyl, n-C18:0) in the cytosol. Phosphatidylserine decarboxylase (n-C18:0) (EC 4.1.1.65), encoded by WP_074472586.1.
- 1,2-Diacyl-sn-glycerol (dioctadec-11-enoyl, n-C18:1) + ATP -> ADP + H+ + 1,2-dioctadec-11-enoyl-sn-glycerol 3-phosphate in the cytosol. Diacylglycerol kinase (n-C18:1), encoded by WP_074472697.1.
- CTP + H+ + 1,2-dioctadec-11-enoyl-sn-glycerol 3-phosphate -> CDP-1,2-dioctadec-11-enoylglycerol + Diphosphate in the cytosol. CDP-diacylglycerol synthetase (n-C18:1) (EC 2.7.7.41), encoded by WP_074473883.1.
- CDP-1,2-dioctadec-11-enoylglycerol + L-Serine -> CMP + H+ + Phosphatidylserine (dioctadec-11-enoyl, n-C18:1) in the cytosol. Phosphatidylserine syntase (n-C18:1) (EC 2.7.8.8), encoded by WP_074472585.1.
- H+ + Phosphatidylserine (dioctadec-11-enoyl, n-C18:1) -> CO2 + Phosphatidylethanolamine (dioctadec-11-enoyl, n-C18:1) in the cytosol. Phosphatidylserine decarboxylase (n-C18:1) (EC 4.1.1.65), encoded by WP_074472586.1.
- Glycerophosphoglycerol + H2O -> Glycerol + Glycerol 3-phosphate + H+ in the cytosol. Glycerophosphodiester phosphodiesterase (Glycerophosphoglycerol) (EC 3.1.4.46), encoded by WP_074474307.1 or WP_074478731.1.
- Glycerol 3-phosphate + Palmitoyl-ACP (n-C16:0ACP) -> 1-hexadecanoyl-sn-glycerol 3-phosphate + Acyl carrier protein in the cytosol. Glycerol-3-phosphate acyltransferase (C16:0) (EC 2.3.1.15), encoded by WP_074479137.1.
- Glycerol 3-phosphate + Cis-hexadec-9-enoyl-[acyl-carrier protein] (n-C16:1) -> 1-hexadec-9-enoyl-sn-glycerol 3-phosphate + Acyl carrier protein in the cytosol. Glycerol-3-phosphate acyltransferase (C16:1) (EC 2.3.1.15), encoded by WP_074479137.1.
- 1-hexadec-9-enoyl-sn-glycerol 3-phosphate + Cis-hexadec-9-enoyl-[acyl-carrier protein] (n-C16:1) -> Acyl carrier protein + 1,2-dihexadec-9-enoyl-sn-glycerol 3-phosphate in the cytosol. 1-hexadec-7-enoyl-sn-glycerol 3-phosphate O-acyltransferase (n-C16:1) (EC 2.3.1.51), encoded by WP_074476405.1.
- Glycerol 3-phosphate + Octadecanoyl-ACP (n-C18:0ACP) -> 1-octadecanoyl-sn-glycerol 3-phosphate + Acyl carrier protein in the cytosol. Glycerol-3-phosphate acyltransferase (C18:0) (EC 2.3.1.15), encoded by WP_074479137.1.
- 1-octadecanoyl-sn-glycerol 3-phosphate + Octadecanoyl-ACP (n-C18:0ACP) -> Acyl carrier protein + 1,2-dioctadecanoyl-sn-glycerol 3-phosphate in the cytosol. 1-octadecanoyl-sn-glycerol 3-phosphate O-acyltransferase (n-C18:0) (EC 2.3.1.51), encoded by WP_074476405.1.
- Glycerol 3-phosphate + Cis-octadec-11-enoyl-[acyl-carrier protein] (n-C18:1) -> 1-octadec-11-enoyl-sn-glycerol 3-phosphate + Acyl carrier protein in the cytosol. Glycerol-3-phosphate acyltransferase (C18:1) (EC 2.3.1.15), encoded by WP_074479137.1.
- 1-octadec-11-enoyl-sn-glycerol 3-phosphate + Cis-octadec-11-enoyl-[acyl-carrier protein] (n-C18:1) -> Acyl carrier protein + 1,2-dioctadec-11-enoyl-sn-glycerol 3-phosphate in the cytosol. 1-octadec-7-enoyl-sn-glycerol 3-phosphate O-acyltransferase (n-C18:1) (EC 2.3.1.51), encoded by WP_074476405.1.
- Glycerol 3-phosphate + NAD+ <-> Dihydroxyacetone phosphate + H+ + NADH in the cytosol. Glycerol-3-phosphate dehydrogenase (NAD) (EC 1.1.1.94), encoded by WP_074472366.1 or WP_074474037.1 or WP_074475815.1.
- 2-Acyl-sn-glycero-3-phosphoethanolamine (n-C14:1) + H2O -> Sn-Glycero-3-phosphoethanolamine + H+ + Tetradecenoate (n-C14:1) in the cytosol. Lysophospholipase L2 (2-acylglycerophosphoethanolamine, n-C14:1), no gene assigned.
- Sn-Glycero-3-phosphoethanolamine + H2O -> Ethanolamine + Glycerol 3-phosphate + H+ in the cytosol. Glycerophosphodiester phosphodiesterase (Glycerophosphoethanolamine) (EC 3.1.4.46), encoded by WP_074472462.1 or WP_074474307.1 or WP_074476406.1 or WP_074478111.1 or WP_074478731.1.
- 2-Acyl-sn-glycero-3-phosphoethanolamine (n-C14:1) + ATP + Tetradecenoate (n-C14:1) -> AMP + Phosphatidylethanolamine (ditetradec-7-enoyl, n-C14:1) + Diphosphate in the cytosol. 2-acyl-glycerophospho-ethanolamine acyltransferase (n-C14:1), encoded by WP_074474871.1 or WP_074474965.1 or WP_074475821.1.
- 2-Acyl-sn-glycero-3-phosphoglycerol (n-C14:1) + ATP + Tetradecenoate (n-C14:1) -> AMP + Phosphatidylglycerol (ditetradec-7-enoyl, n-C14:1) + Diphosphate in the cytosol. 2-acyl-glycerophospho-glycerol acyltransferase (n-C14:1), encoded by WP_074474871.1 or WP_074474965.1 or WP_074475821.1.
- 2-Acyl-sn-glycero-3-phosphoethanolamine (n-C16:0) + H2O -> Sn-Glycero-3-phosphoethanolamine + H+ + Hexadecanoate (n-C16:0) in the cytosol. Lysophospholipase L2 (2-acylglycerophosphoethanolamine, n-C16:0) (EC 3.1.1.5), encoded by WP_074475322.1.
- 2-Acyl-sn-glycero-3-phosphoethanolamine (n-C16:0) + ATP + Hexadecanoate (n-C16:0) -> AMP + Phosphatidylethanolamine (dihexadecanoyl, n-C16:0) + Diphosphate in the cytosol. 2-acyl-glycerophospho-ethanolamine acyltransferase (n-C16:0) (EC 2.3.1.40), encoded by WP_074474871.1 or WP_074474965.1 or WP_074475821.1.
- 2-Acyl-sn-glycero-3-phosphoglycerol (n-C16:0) + ATP + Hexadecanoate (n-C16:0) -> AMP + Phosphatidylglycerol (dihexadecanoyl, n-C16:0) + Diphosphate in the cytosol. 2-acyl-glycerophospho-glycerol acyltransferase (n-C16:0), encoded by WP_074474871.1 or WP_074474965.1 or WP_074475821.1.
- 2-Acyl-sn-glycero-3-phosphoethanolamine (n-C16:1) + H2O -> Sn-Glycero-3-phosphoethanolamine + H+ + Hexadecenoate (n-C16:1) in the cytosol. Lysophospholipase L2 (2-acylglycerophosphoethanolamine, n-C16:1), no gene assigned.
- 2-Acyl-sn-glycero-3-phosphoethanolamine (n-C18:0) + H2O -> Sn-Glycero-3-phosphoethanolamine + H+ + Octadecanoate (n-C18:0) in the cytosol. Lysophospholipase L2 (2-acylglycerophosphoethanolamine, n-C18:0) (EC 3.1.1.5), encoded by WP_074475322.1.
- H2O + 1,2-ditetradecanoyl-sn-glycerol 3-phosphate -> 1,2-Diacyl-sn-glycerol (ditetradecanoyl, n-C14:0) + Phosphate in the periplasm. Phosphatidate phosphatase (periplasmic, n-C14:0), no gene assigned.
- H2O + 1,2-ditetradec-7-enoyl-sn-glycerol 3-phosphate -> 1,2-Diacyl-sn-glycerol (ditetradec-7-enoyl, n-C14:1) + Phosphate in the periplasm. Phosphatidate phosphatase (periplasmic, n-C14:1), no gene assigned.
- H2O + 1,2-dihexadecanoyl-sn-glycerol 3-phosphate -> 1,2-Diacyl-sn-glycerol (dihexadecanoyl, n-C16:0) + Phosphate in the periplasm. Phosphatidate phosphatase (periplasmic, n-C16:0) (EC 3.1.3.4), no gene assigned.
- H2O + 1,2-dihexadec-9-enoyl-sn-glycerol 3-phosphate -> 1,2-Diacyl-sn-glycerol (dihexadec-9-enoyl, n-C16:1) + Phosphate in the periplasm. Phosphatidate phosphatase (periplasmic, n-C16:1), no gene assigned.
- H2O + 1,2-dioctadecanoyl-sn-glycerol 3-phosphate -> 1,2-Diacyl-sn-glycerol (dioctadecanoyl, n-C18:0) + Phosphate in the periplasm. Phosphatidate phosphatase (periplasmic, n-C18:0), no gene assigned.
- H2O + Phosphatidylglycerophosphate (dihexadecanoyl, n-C16:0) -> Phosphatidylglycerol (dihexadecanoyl, n-C16:0) + Phosphate in the periplasm. Phosphatidylglycerol phosphate phosphatase (periplasm, n-C16:0) (EC 3.1.3.27), no gene assigned.
- H2O + Phosphatidylglycerol (dihexadecanoyl, n-C16:0) -> 2-Acyl-sn-glycero-3-phosphoglycerol (n-C16:0) + H+ + Hexadecanoate (n-C16:0) in the periplasm. Phospholipase A1 (phosphatidylglycerol, n-C16:0) (periplasm), no gene assigned.
- H2O + Phosphatidylglycerol (dihexadecanoyl, n-C16:0) -> 1-Acyl-sn-glycero-3-phosphoglycerol (n-C16:0) + H+ + Hexadecanoate (n-C16:0) in the periplasm. Phospholipase A2 (phosphatidylglycerol, n-C16:0) (periplasm), no gene assigned.
- 1-Acyl-sn-glycero-3-phosphoglycerol (n-C16:0) + H2O -> Glycerophosphoglycerol + H+ + Hexadecanoate (n-C16:0) in the periplasm. Lysophospholipase L1 (2-acylglycerophosphoglycerol, n-C16:0) (periplasm), no gene assigned.
- H2O + Phosphatidylethanolamine (didodecanoyl, n-C12:0) -> 2-Acyl-sn-glycero-3-phosphoethanolamine (n-C12:0) + Dodecanoate (n-C12:0) + H+ in the periplasm. Phospholipase A1 (phosphatidylethanolamine, n-C12:0) (periplasm), no gene assigned.
- H2O + Phosphatidylethanolamine (ditetradecanoyl, n-C14:0) -> 2-Acyl-sn-glycero-3-phosphoethanolamine (n-C14:0) + H+ + Tetradecanoate (n-C14:0) in the periplasm. Phospholipase A1 (phosphatidylethanolamine, n-C14:0) (periplasm), no gene assigned.
- H2O + Phosphatidylethanolamine (ditetradec-7-enoyl, n-C14:1) -> 2-Acyl-sn-glycero-3-phosphoethanolamine (n-C14:1) + H+ + Tetradecenoate (n-C14:1) in the periplasm. Phospholipase A1 (phosphatidylethanolamine, n-C14:1) (periplasm), no gene assigned.
- H2O + Phosphatidylethanolamine (dihexadecanoyl, n-C16:0) -> 2-Acyl-sn-glycero-3-phosphoethanolamine (n-C16:0) + H+ + Hexadecanoate (n-C16:0) in the periplasm. Phospholipase A1 (phosphatidylethanolamine, n-C16:0) (periplasm) (EC 3.1.1.32), no gene assigned.
- H2O + Phosphatidylethanolamine (dihexadec-9enoyl, n-C16:1) -> 2-Acyl-sn-glycero-3-phosphoethanolamine (n-C16:1) + H+ + Hexadecenoate (n-C16:1) in the periplasm. Phospholipase A1 (phosphatidylethanolamine, n-C16:1) (periplasm), no gene assigned.
- H2O + Phosphatidylethanolamine (dioctadecanoyl, n-C18:0) -> 2-Acyl-sn-glycero-3-phosphoethanolamine (n-C18:0) + H+ + Octadecanoate (n-C18:0) in the periplasm. Phospholipase A1 (phosphatidylethanolamine, n-C18:0) (periplasm) (EC 3.1.1.32), no gene assigned.
- H2O + Phosphatidylglycerol (didodecanoyl, n-C12:0) -> 2-Acyl-sn-glycero-3-phosphoglycerol (n-C12:0) + Dodecanoate (n-C12:0) + H+ in the periplasm. Phospholipase A1 (phosphatidylglycerol, n-C12:0) (periplasm), no gene assigned.
- H2O + Phosphatidylglycerol (ditetradecanoyl, n-C14:0) -> 2-Acyl-sn-glycero-3-phosphoglycerol (n-C14:0) + H+ + Tetradecanoate (n-C14:0) in the periplasm. Phospholipase A1 (phosphatidylglycerol, n-C14:0) (periplasm), no gene assigned.
- H2O + Phosphatidylglycerol (ditetradec-7-enoyl, n-C14:1) -> 2-Acyl-sn-glycero-3-phosphoglycerol (n-C14:1) + H+ + Tetradecenoate (n-C14:1) in the periplasm. Phospholipase A1 (phosphatidylglycerol, n-C14:1) (periplasm), no gene assigned.
- H2O + Phosphatidylglycerol (dihexadec-9-enoyl, n-C16:1) -> 2-Acyl-sn-glycero-3-phosphoglycerol (n-C16:1) + H+ + Hexadecenoate (n-C16:1) in the periplasm. Phospholipase A1 (phosphatidylglycerol, n-C16:1) (periplasm), no gene assigned.
- H2O + Phosphatidylglycerol (dioctadecanoyl, n-C18:0) -> 2-Acyl-sn-glycero-3-phosphoglycerol (n-C18:0) + H+ + Octadecanoate (n-C18:0) in the periplasm. Phospholipase A1 (phosphatidylglycerol, n-C18:0) (periplasm), no gene assigned.
- H2O + Phosphatidylglycerol (dioctadec-11-enoyl, n-C18:1) -> 2-Acyl-sn-glycero-3-phosphoglycerol (n-C18:1) + H+ + Octadecenoate (n-C18:1) in the periplasm. Phospholipase A1 (phosphatidylglycerol, n-C18:1) (periplasm), no gene assigned.
- H2O + 1,2-didodecanoyl-sn-glycerol 3-phosphate -> 1-dodecanoyl-sn-glycerol 3-phosphate + Dodecanoate (n-C12:0) + H+ in the periplasm. Phospholipase A2 (phosphatidate, n-C12:0) (periplasm) (EC 3.1.1.4), no gene assigned.
- 1-dodecanoyl-sn-glycerol 3-phosphate + H2O -> Dodecanoate (n-C12:0) + Glycerol 3-phosphate + H+ in the periplasm. Lysophospholipase L1 (2-acylglycerophosphotidate, n-C12:0) (periplasm) (EC 3.1.1.5), no gene assigned.
- H2O + 1,2-dioctadec-11-enoyl-sn-glycerol 3-phosphate -> 1-octadec-11-enoyl-sn-glycerol 3-phosphate + H+ + Octadecenoate (n-C18:1) in the periplasm. Phospholipase A2 (phosphatidate, n-C18:1) (periplasm), no gene assigned.
- 1-octadec-11-enoyl-sn-glycerol 3-phosphate + H2O -> Glycerol 3-phosphate + H+ + Octadecenoate (n-C18:1) in the periplasm. Lysophospholipase L1 (2-acylglycerophosphotidate, n-C18:1) (periplasm), no gene assigned.
- H2O + Phosphatidylethanolamine (ditetradecanoyl, n-C14:0) -> 1-Acyl-sn-glycero-3-phosphoethanolamine (n-C14:0) + H+ + Tetradecanoate (n-C14:0) in the periplasm. Phospholipase A2 (phosphatidylethanolamine, n-C14:0) (periplasm), no gene assigned.
- 1-Acyl-sn-glycero-3-phosphoethanolamine (n-C14:0) + H2O -> Sn-Glycero-3-phosphoethanolamine + H+ + Tetradecanoate (n-C14:0) in the periplasm. Lysophospholipase L1 (2-acylglycerophosphoethanolamine, n-C14:0) (periplasm), no gene assigned.

Genes: WP_074474871.1, WP_074474965.1, WP_074475821.1, WP_074474040.1, WP_074476405.1, WP_074472713.1, WP_074474551.1, WP_074475966.1, WP_074472697.1, WP_074473883.1, WP_074473836.1, WP_074479137.1, WP_074472366.1, WP_074474037.1, WP_074475815.1, WP_074472462.1, WP_074474307.1, WP_074476406.1, WP_074478111.1, WP_074478731.1, WP_074475322.1, WP_074479339.1, WP_074474057.1, WP_074476384.1, WP_074472586.1, WP_074472585.1